A KEGG organism pathway
Organism: Fructilactobacillus ixorae (Prokaryotes > Bacteria > Bacilli > Fructilactobacillus)
Genes are placed on KEGG's reference pathway by orthology. The organism may not use every step.

Reactions
  D-Glucose 1-phosphate <=> UDP-glucose. UTP + D-Glucose 1-phosphate <=> Diphosphate + UDP-glucose (R00289, EC 2.7.7.9). Catalysed by UTP--glucose-1-phosphate uridylyltransferase: galU (M8332_00475).
  N-Acetyl-alpha-D-glucosamine 1-phosphate => UDP-N-acetyl-alpha-D-glucosamine. UTP + N-Acetyl-alpha-D-glucosamine 1-phosphate <=> Diphosphate + UDP-N-acetyl-alpha-D-glucosamine (R00416, EC 2.7.7.23). Catalysed by bifunctional UDP-N-acetylglucosamine pyrophosphorylase / glucosamine-1-phosphate N-acetyltransferase: glmU (M8332_01340).

Other genes on the map
  galE (M8332_00660): UDP-glucose 4-epimerase GalE [K01784; EC 5.1.3.2]
  glf (M8332_00520): UDP-galactopyranose mutase [K01854; EC 5.4.99.9]

Name of this pathway: O-Antigen nucleotide sugar biosynthesis - Fructilactobacillus ixorae
KEGG pathway fix00541
Class: Metabolism > Glycan biosynthesis and metabolism
